Organism: Opitutae bacterium ISCC 51, genome GCA_014529665.2 (Verrucomicrobiota); 13 of 16 orthologous groups of one pathway present.

- GltA, Citrate synthase (COG0372; EC 2.3.3.16): F7C95_18050 (QXD23795.1, 428 aa)
- AcnA, Aconitase A (COG1048; EC 4.2.1.3): F7C95_13095 (QXD22871.1, 908 aa)
- IcdM, Isocitrate dehydrogenase (COG2838; EC 1.1.1.42): F7C95_10195 (QXD26216.1, 744 aa)
- LeuB, Isocitrate dehydrogenase (COG0473; EC 1.1.1.42): F7C95_01240 (QXD24561.1, 356 aa), F7C95_05400 (QXD25332.1, 366 aa)
- SucA, 2-oxoglutarate dehydrogenase complex, dehydrogenase (E1) component (COG0567; EC 1.2.4.2): F7C95_13175 (QXD22887.1, 917 aa)
- SucD, Succinyl-CoA synthetase, alpha subunit (COG0074; EC 6.2.1.5): F7C95_11070 (QXD22496.1, 291 aa)
- SucC, Succinyl-CoA synthetase, beta subunit (COG0045; EC 6.2.1.5): F7C95_11065 (QXD22495.1, 396 aa)
- SdhA, Succinate dehydrogenase, flavoprotein subunit (COG1053; EC 1.3.5.1): F7C95_20090 (QXD24172.1, 644 aa)
- SdhB/FrdB, Succinate dehydrogenase, Fe-S protein subunit (COG0479; EC 1.3.5.1): F7C95_20095 (QXD24173.1, 253 aa)
- TtdA, Fumarate hydratase class I, N-terminal domain (COG1951; EC 4.2.1.2): F7C95_12250 (QXD22714.1, 551 aa)
- FumA, Fumarate hydratase class I, C-terminal domain (COG1838; EC 4.2.1.2): F7C95_12250 (QXD22714.1, 551 aa)
- Mdh, Malate dehydrogenase (COG0039; EC 1.1.1.37): F7C95_05870 (QXD25420.1, 326 aa)
- AllD, Malate dehydrogenase (COG2055; EC 1.1.1.37): F7C95_04545 (QXD25175.1, 356 aa), F7C95_17180 (QXD23635.1, 365 aa)
Not found in this genome: AcnB (COG1049), Icd (COG0538), FumC (COG0114)

Pathway or system: TCA cycle.
